Organism: Selaginella moellendorffii
Source: MapMan bin assignment (PLAZA 5.0)

Genes assigned to this bin (1):
- SMO203G0163

MapMan bin: Cell cycle organisation > DNA replication > preinitiation > chromatin stabilizing factor (TSK)
Identifier: 13.2.1.7
Parent bin: Cell cycle organisation > DNA replication > preinitiation
